One subsystem of EMBL GEMs Phaeodactylibacter xiamenensis KD52, a genome-scale metabolic model of Phaeodactylibacter xiamenensis KD52: 10 reactions and 7 genes.
The model file names no subsystems; reactions are grouped by the subsystem or pathway that their identifiers have in BiGG, VMH, KEGG or MetaCyc, so a group may be only a fragment of its pathway.

- H2O + Two linked disacharide pentapeptide and tripeptide murein units (uncrosslinked, middle of chain) → D-Alanine + Two linked disacharide tetrapeptide and tripeptide murein units (uncrosslinked, middle of chain) in the periplasm. Murein D,D-carboxypeptidase (murein5p3p) (periplasm) (EC 3.4.16.4), encoded by WP_052515919.1 or WP_052515926.1.
- 2 Undecaprenyl-diphospho-N-acetylmuramoyl-(N-acetylglucosamine)-L-ala-D-glu-meso-2,6-diaminopimeloyl-D-ala-D-ala [cytosol] → 2 H+ [cytosol] + 2 Undecaprenyl diphosphate [cytosol] + Two linked disacharide pentapeptide murein units (uncrosslinked, middle of chain) [periplasm]. Murein polymerizing transglycosylase, encoded by WP_044223276.1 or WP_052515826.1 or WP_081968591.1.
- Two linked disacharide pentapeptide murein units (uncrosslinked, middle of chain) → D-Alanine + Two disacharide linked murein units, pentapeptide crosslinked tetrapeptide (A2pm->D-ala) (middle of chain) in the periplasm. Murein crosslinking transpeptidase 1A:(A2pm->D-ala) (periplasm), encoded by WP_044216862.1 or WP_044229678.1.
- H2O + Two disacharide linked murein units, pentapeptide crosslinked tetrapeptide (A2pm->D-ala) (middle of chain) → D-Alanine + Two disacharide linked murein units, tetrapeptide corsslinked tetrapeptide (A2pm->D-ala) (middle of chain) in the periplasm. Murein D,D-carboxypeptidase (murein5px4p) (periplasm) (EC 3.4.16.4), encoded by WP_052515919.1 or WP_052515926.1.
- Two linked disacharide pentapeptide murein units (uncrosslinked, middle of chain) → D-Alanyl-D-alanine + Two disacharide linked murein units, pentapeptide corsslinked tripeptide (A2pm->A2pm) (middle of chain) in the periplasm. Murein crosslinking transpeptidase 1B:(A2pm->A2pm) (periplasm), encoded by WP_044229678.1.
- H2O + Two linked disacharide pentapeptide murein units (uncrosslinked, middle of chain) → D-Alanine + Two linked disacharide pentapeptide and tetrapeptide murein units (uncrosslinked, middle of chain) in the periplasm. Murein D,D-carboxypeptidase (murein5p5p) (periplasm) (EC 3.4.16.4), encoded by WP_052515919.1 or WP_052515926.1.
- H2O + Two linked disacharide pentapeptide and tetrapeptide murein units (uncrosslinked, middle of chain) → D-Alanine + Two linked disacharide tetrapeptide murein units (uncrosslinked, middle of chain) in the periplasm. Murein D,D-carboxypeptidase (murein5p4p) (periplasm) (EC 3.4.16.4), encoded by WP_052515919.1 or WP_052515926.1.
- Undecaprenyl-diphospho-N-acetylmuramoyl-(N-acetylglucosamine)-L-ala-D-glu-meso-2,6-diaminopimeloyl-D-ala-D-ala [cytosol] + Two linked disacharide pentapeptide murein units (uncrosslinked, middle of chain) [periplasm] → H+ [cytosol] + Undecaprenyl diphosphate [cytosol] + Three linked disacharide pentapeptide murein units (uncrosslinked, middle of chain) [periplasm]. Murein polymerizing transglycosylase 2 (three linked units), encoded by WP_081968591.1.
- Three linked disacharide pentapeptide murein units (uncrosslinked, middle of chain) → 2 D-Alanine + Three disacharide linked murein units (pentapeptide crosslinked tetrapeptide (A2pm->D-ala) tetrapeptide corsslinked tetrapeptide (A2pm->D-ala)) (middle of chain) in the periplasm. Murein crosslinking transpeptidase 1A:(A2pm->D-ala) (periplasm), encoded by WP_044216862.1 or WP_044229678.1.
- H2O + Three disacharide linked murein units (pentapeptide crosslinked tetrapeptide (A2pm->D-ala) tetrapeptide corsslinked tetrapeptide (A2pm->D-ala)) (middle of chain) → D-Alanine + Three disacharide linked murein units (tetrapeptide crosslinked tetrapeptide (A2pm->D-ala) & tetrapeptide corsslinked tetrapeptide (A2pm->D-ala)) (middle of chain) in the periplasm. Murein D,D-carboxypeptidase (murein5px4px4p) (periplasm) (EC 3.4.16.4), encoded by WP_052515919.1 or WP_052515926.1.

Genes: WP_044216862.1, WP_044229678.1, WP_052515919.1, WP_052515926.1, WP_044223276.1, WP_052515826.1, WP_081968591.1

Subsystem: Murein Biosynthesis